Organism: Chlamydomonas reinhardtii

Inferred computationally, by protein orthology, from the curated rice pathway; names of forms and residue numbers follow that pathway's proteins.

Steps, following the curated links (steps without a link are placed after those that make their inputs):

Reaction 1: Farnesyl-diphosphate farnesyltransferase
FAPP -> PPi + PSQPP
Location: cytosol
Catalyst: CHLRE_03g175250v5, obsolete farnesyl-diphosphate farnesyltransferase activity (EC 2.5.1.21)
Where:
  FAPP = 2-trans,6-trans-farnesyl diphosphate(3-)
  PSQPP = presqualene diphosphate
Leads to: step 2

Reaction 2: presqualene diphosphate+NAD(P)H->squalene+NAD(P)++diphosphate
PSQPP + NAD(P)H -> SQNE + NAD(P)+ + PPi
Location: cytosol
Catalyst: CHLRE_03g175250v5, obsolete farnesyl-diphosphate farnesyltransferase activity (EC 2.5.1.21)
Where:
  NAD(P)H = any of NADH, NADPH
  SQNE = squalene
  NAD(P)+ = any of NAD+, NADP+

Reaction 3: zymosterol->5alpha-cholesta-7,24-dien-3beta-ol
ZSOL -> 5alpha-cholesta-7,24-dien-3beta-ol
Location: cytosol
Catalyst: CHLRE_12g557900v5, cholestenol delta-isomerase activity (EC 5.3.3.5)
Where:
  ZSOL = zymosterol

Members (2): CHLRE_03g175250v5, CHLRE_12g557900v5

Name of the pathway: Cholesterol biosynthesis III (via desmosterol)
Plant Reactome R-CRE-1119439; GO: obsolete cholesterol biosynthetic process via desmosterol (GO:0033489)

Part of: Fatty acid and lipid metabolism